MapMan bin: Vesicle trafficking > post-Golgi trafficking > vesicle tethering > RAB-GTPase membrane association > RAB-GDI displacement factor (GDF) activities > H-class Rab-GDF protein
Species: Aquilegia oxysepala
Database: MapMan bin assignment (PLAZA 5.0)
Identifier: 22.3.4.4.3.3
Parent bin: Vesicle trafficking > post-Golgi trafficking > vesicle tethering > RAB-GTPase membrane association > RAB-GDI displacement factor (GDF) activities

Genes assigned to this bin (1):
- Aqoxy1G02337
